One subsystem of EMBL GEMs Lysobacter capsici 55, a genome-scale metabolic model of Lysobacter capsici 55: 10 reactions and 1 gene.
The model file names no subsystems; reactions are grouped by the subsystem or pathway that their identifiers have in BiGG, VMH, KEGG or MetaCyc, so a group may be only a fragment of its pathway.

1. 3 Hydroxyacyl ACPCoA Transacylase
   (R)-3-Hydroxydecanoyl-[acyl-carrier protein] + CoA <=> Acyl carrier protein + (R)-Hydroxydecanoyl-CoA  (cytosol)

2. 3 Hydroxyacyl ACPCoA Transacylase
   (R)-3-Hydroxydodecanoyl-[acyl-carrier protein] + CoA <=> Acyl carrier protein + (R)-3-Hydroxydodecanoyl-CoA  (cytosol)

3. 3 Hydroxyacyl ACPCoA Transacylase
   (R)-3-Hydroxytetradecanoyl-[acyl-carrier protein] + CoA <=> Acyl carrier protein + (R)-3-hydroxytetradecanoyl-coa  (cytosol)

4. 3 Hydroxyacyl ACPCoA Transacylase
   (R)-3-Hydroxyhexanoyl-[acyl-carrier protein] + CoA <=> Acyl carrier protein + (R)-Hydroxyhexanoyl-CoA  (cytosol)

5. 3 Hydroxyacyl ACPCoA Transacylase
   (R)-3-Hydroxyoctanoyl-[acyl-carrier protein] + CoA <=> Acyl carrier protein + (R)-Hydroxyoctanoyl-CoA  (cytosol)

6. 3R  3 Hydroxyacyl CoANADP oxidoreductase, EC 1.1.1.36
   3-Oxooctanoyl-CoA + H+ + NADPH <=> NADP+ + (R)-Hydroxyoctanoyl-CoA  (cytosol)
   Genes: WP_057922056.1

7. 3R  3 Hydroxyacyl CoANADP oxidoreductase, EC 1.1.1.36
   3-Oxohexanoyl-CoA + H+ + NADPH <=> NADP+ + (R)-Hydroxyhexanoyl-CoA  (cytosol)
   Genes: WP_057922056.1

8. 3R  3 Hydroxyacyl CoANADP oxidoreductase, EC 1.1.1.36
   3-Oxotetradecanoyl-CoA + H+ + NADPH <=> NADP+ + (R)-3-hydroxytetradecanoyl-coa  (cytosol)
   Genes: WP_057922056.1

9. R  Hydroxyacyl CoANADP oxidoreductase
   3-Oxododecanoyl-CoA + H+ + NADPH <=> NADP+ + (R)-3-Hydroxydodecanoyl-CoA  (cytosol)
   Genes: WP_057922056.1

10. 3R  3 Hydroxyacyl CoANADP oxidoreductase, EC 1.1.1.36
   3-Oxodecanoyl-CoA + H+ + NADPH <=> NADP+ + (R)-Hydroxydecanoyl-CoA  (cytosol)
   Genes: WP_057922056.1

Subsystem: PHAs Metabolism